Protein neddylation in Mytilus galloprovincialis

Class: Protein modification. Proteins placed by automatic annotation (unreviewed entries).

Other members. Genes: MGAL_10B091761 (A0A8B6DYG9)
